Cofactor and Prosthetic Group Biosynthesis in Azospirillum lipoferum R1C
Subsystem of EMBL GEMs Azospirillum lipoferum R1C, a genome-scale metabolic model of Azospirillum lipoferum R1C. It holds 140 reactions and 131 genes.
The model file names no subsystems; reactions are grouped by the subsystem or pathway that their identifiers have in BiGG, VMH, KEGG or MetaCyc, so a group may be only a fragment of its pathway.

1. 4-amino-4-deoxychorismate synthase (ADCS), EC 2.6.1.85
   Chorismate + L-Glutamine → 4-amino-4-deoxychorismate + L-Glutamate  (cytosol)
   Genes: WP_085556831.1 and WP_085557757.1

2. 4-aminobenzoate synthase (ADCL), EC 4.1.3.38
   4-amino-4-deoxychorismate → 4-Aminobenzoate + H+ + Pyruvate  (cytosol)
   Genes: WP_085556515.1 or WP_085557755.1

3. Dihydropteroate synthase (DHPS2), EC 2.5.1.15
   4-Aminobenzoate + 6-hydroxymethyl-dihydropterin pyrophosphate → Dihydropteroate + Diphosphate  (cytosol)
   Genes: WP_085552785.1

4. Dihydrofolate synthase (DHFS), EC 6.3.2.17
   ATP + Dihydropteroate + L-Glutamate → ADP + 7,8-Dihydrofolate + H+ + Phosphate  (cytosol)
   Genes: WP_085555464.1

5. Dihydrofolate reductase (DHFR), EC 1.5.1.3
   7,8-Dihydrofolate + H+ + NADPH ⇌ NADP+ + 5,6,7,8-Tetrahydrofolate  (cytosol)
   Genes: WP_085555529.1

6. Gamma-glutamylcysteine synthetase (GLUCYS), EC 6.3.2.2
   ATP + L-Cysteine + L-Glutamate → ADP + Gamma-L-Glutamyl-L-cysteine + H+ + Phosphate  (cytosol)

7. Glutathione synthetase (GTHS), EC 6.3.2.3
   ATP + Gamma-L-Glutamyl-L-cysteine + Glycine → ADP + Reduced glutathione + H+ + Phosphate  (cytosol)
   Genes: WP_085555584.1

8. Formaldehyde glutathione ligase (spontaneous) (FALGTHLs), EC 4.4.1.22
   Formaldehyde + Reduced glutathione ⇌ Hydroxymethylglutathione  (cytosol)
   Genes: none (spontaneous)

9. Formaldehyde dehydrogenase (FALDH2), EC 1.1.1, 1.1.1.284
   Hydroxymethylglutathione + NAD+ ⇌ S-Formylglutathione + H+ + NADH  (cytosol)
   Genes: WP_085552190.1 or WP_085553468.1

10. S-Formylglutathione hydralase (SFGTHi), EC 3.1.2.12
   S-Formylglutathione + H2O → Formate + Reduced glutathione + H+  (cytosol)
   Genes: WP_085552189.1

11. Glutathione oxidoreductase (GTHOr), EC 1.8.1.7
   Oxidized glutathione + H+ + NADPH ⇌ 2 Reduced glutathione + NADP+  (cytosol)
   Genes: WP_085556189.1

12. Glutamyl-tRNA synthetase (GLUTRS), EC 6.1.1.24
   ATP + L-Glutamate + TRNA (Glu) → AMP + L-Glutamyl-tRNA(Glu) + Diphosphate  (cytosol)
   Genes: WP_085555275.1 or WP_085556103.1 or WP_085556838.1

13. Glutamyl-tRNA reductase (GLUTRR), EC 1.2.1.70
   L-Glutamyl-tRNA(Glu) + H+ + NADPH → L-Glutamate 1-semialdehyde + NADP+ + TRNA (Glu)  (cytosol)
   Genes: WP_085555366.1

14. Glutamate-1-semialdehyde aminotransferase (G1SAT), EC 5.4.3.8
   L-Glutamate 1-semialdehyde ⇌ 5-Amino-4-oxopentanoate  (cytosol)

15. Porphobilinogen synthase (PPBNGS), EC 4.2.1.24
   2 5-Amino-4-oxopentanoate → H+ + 2 H2O + Porphobilinogen  (cytosol)
   Genes: WP_085556607.1

16. Hydroxymethylbilane synthase (HMBS), EC 4.3.1.8
   H2O + 4 Porphobilinogen → Hydroxymethylbilane + 4 Ammonium  (cytosol)
   Genes: WP_085555862.1

17. Uroporphyrinogen-III synthase (UPP3S), EC 4.2.1.75
   Hydroxymethylbilane → H2O + Uroporphyrinogen III  (cytosol)
   Genes: WP_085556743.1

18. Uroporphyrinogen methyltransferase (UPP3MT), EC 2.1.1.107
   2 S-Adenosyl-L-methionine + Uroporphyrinogen III → 2 S-Adenosyl-L-homocysteine + Dihydrosirohydrochlorin + H+  (cytosol)
   Genes: WP_085553129.1 or WP_085554650.1 or WP_085556743.1

19. Sirohydrochlorin dehydrogenase (NAD) (SHCHD2), EC 1.3.1.76
   Dihydrosirohydrochlorin + NAD+ → H+ + NADH + Sirohydrochlorin  (cytosol)
   Genes: WP_085553129.1 or WP_085554650.1

20. Sirohydrochlorin ferrochelatase (SHCHF), EC 4.99.1.4
   Fe2+ + Sirohydrochlorin → 3 H+ + Siroheme  (cytosol)
   Genes: WP_085553129.1 or WP_085554650.1

21. Uroporphyrinogen decarboxylase (uroporphyrinogen III) (UPPDC1), EC 4.1.1.37
   4 H+ + Uroporphyrinogen III → 4 CO2 + Coproporphyrinogen III  (cytosol)
   Genes: WP_085557254.1

22. Coproporphyrinogen oxidase (O2 required) (CPPPGO), EC 1.3.3.3
   Coproporphyrinogen III + 2 H+ + O2 → 2 CO2 + 2 H2O + Protoporphyrinogen IX  (cytosol)
   Genes: WP_085557869.1

23. Protoporphyrinogen oxidase (aerobic) (PPPGO), EC 1.3.3.4
   1.5 O2 + Protoporphyrinogen IX → 3 H2O + Protoporphyrin  (cytosol)
   Genes: WP_085555364.1 or WP_085555544.1

24. Ferrochelatase (FCLT), EC 4.99.1.1
   Fe2+ + Protoporphyrin → 2 H+ + Protoheme  (cytosol)
   Genes: WP_085555543.1

25. Heme O synthase (HEMEOS), EC 2.5.1.-
   Farnesyl diphosphate + H2O + Protoheme → Heme O + Diphosphate  (cytosol)
   Genes: WP_085556308.1

26. Oxygen Independent coproporphyrinogen-III oxidase (CPPPGO2), EC 1.3.99.22
   2 S-Adenosyl-L-methionine + Coproporphyrinogen III → 2 CO2 + 2 5'-Deoxyadenosine + 2 L-Methionine + Protoporphyrinogen IX  (cytosol)
   Genes: WP_085555528.1 or WP_085555823.1

27. 5'-deoxyadenosine nuclosidase (5DOAN)
   5'-Deoxyadenosine + H2O → 5'-deoxyribose + Adenine  (cytosol)

28. O-Phospho-4-hydroxy-L-threonine:2-oxoglutarate aminotransferase (OHPBAT), EC 2.6.1.52
   L-Glutamate + 2-Oxo-3-hydroxy-4-phosphobutanoate ⇌ 2-Oxoglutarate + O-Phospho-4-hydroxy-L-threonine  (cytosol)

29. 4-Hydroxy-L-threonine synthase (4HTHRS), EC 4.2.3.1
   H2O + O-Phospho-4-hydroxy-L-threonine → 4-Hydroxy-L-threonine + Phosphate  (cytosol)
   Genes: WP_085556315.1

30. Pyridoxine 5'-phosphate synthase (PDX5PS)
   1-deoxy-D-xylulose 5-phosphate + NAD+ + O-Phospho-4-hydroxy-L-threonine → CO2 + H+ + 2 H2O + NADH + Pyridoxine 5'-phosphate + Phosphate  (cytosol)
   Genes: WP_085557019.1 and WP_085557022.1

31. Pyridoxine 5'-phosphate oxidase (PDX5POi), EC 1.4.3.5
   O2 + Pyridoxine 5'-phosphate → Hydrogen peroxide + Pyridoxal 5'-phosphate  (cytosol)
   Genes: WP_085556357.1

32. D-alanine transaminase (ALATA_D2)
   D-Alanine + Pyridoxal 5'-phosphate → Pyridoxamine 5'-phosphate + Pyruvate  (cytosol)
   Genes: WP_085554894.1

33. Hypothetical enyme (HYPOE), EC 3.1.3.74
   H2O + Pyridoxamine 5'-phosphate → Phosphate + Pyridoxamine  (cytosol)

34. Pyridoxamine kinase (PYDAMK), EC 2.7.1.35
   ATP + Pyridoxamine → ADP + H+ + Pyridoxamine 5'-phosphate  (cytosol)
   Genes: WP_085556458.1

35. Pyridoxamine 5'-phosphate oxidase (PYAM5PO), EC 1.4.3.5
   H2O + O2 + Pyridoxamine 5'-phosphate → Hydrogen peroxide + Ammonium + Pyridoxal 5'-phosphate  (cytosol)
   Genes: WP_085556357.1

36. Alanine transaminase (ALATA_L2)
   L-Alanine + Pyridoxal 5'-phosphate → Pyridoxamine 5'-phosphate + Pyruvate  (cytosol)
   Genes: WP_085554894.1

37. Pyridoxine 5-phosphate phosphatase (PDXPP), EC 3.1.3.74
   H2O + Pyridoxine 5'-phosphate → Phosphate + Pyridoxine  (cytosol)

38. Pyridoxine kinase (PYDXNK), EC 2.7.1.35
   ATP + Pyridoxine → ADP + H+ + Pyridoxine 5'-phosphate  (cytosol)
   Genes: WP_085556458.1

39. S-adenosylmethione:2-demthylmenaquinole methyltransferase (menaquinone 8) (AMMQLT8), EC 2.1.1.163
   2-Demethylmenaquinol 8 + S-Adenosyl-L-methionine → S-Adenosyl-L-homocysteine + H+ + Menaquinol 8  (cytosol)
   Genes: WP_085555761.1 or WP_085557083.1

40. 4-amino-2-methyl-5-phosphomethylpyrimidine synthetase (AMPMS)
   5-amino-1-(5-phospho-D-ribosyl)imidazole + H2O → 4-Amino-2-methyl-5-phosphomethylpyrimidine + 2 Formate + 4 H+  (cytosol)
   Genes: WP_085556001.1

41. Phosphomethylpyrimidine kinase (PMPK), EC 2.7.4.7
   4-Amino-2-methyl-5-phosphomethylpyrimidine + ATP → 2-Methyl-4-amino-5-hydroxymethylpyrimidine diphosphate + ADP  (cytosol)
   Genes: WP_085552783.1

42. Thiamine-phosphate diphosphorylase (TMPPP), EC 2.5.1.3
   2-Methyl-4-amino-5-hydroxymethylpyrimidine diphosphate + 4-Methyl-5-(2-phosphoethyl)-thiazole + H+ → Diphosphate + Thiamin monophosphate  (cytosol)
   Genes: WP_085552783.1

43. Thiamine-phosphate kinase (TMPK), EC 2.7.4.16
   ATP + Thiamin monophosphate → ADP + Thiamine diphosphate  (cytosol)
   Genes: WP_085554888.1

44. 4-amino-2-methyl-5-phosphomethylpyrimidine synthetase (AMPMS2)
   5-amino-1-(5-phospho-D-ribosyl)imidazole + H2O + NAD+ → 4-Amino-2-methyl-5-phosphomethylpyrimidine + 2 Formate + 3 H+ + NADH  (cytosol)
   Genes: WP_085556001.1

45. Aspartate 1-decarboxylase (ASP1DC), EC 4.1.1.15
   L-Aspartate + H+ → Beta-Alanine + CO2  (cytosol)
   Genes: WP_085557818.1

46. Pantothenate synthase (PANTS), EC 6.3.2.1
   Beta-Alanine + ATP + (R)-Pantoate → AMP + H+ + (R)-Pantothenate + Diphosphate  (cytosol)
   Genes: WP_085556183.1

47. Pantothenate kinase (PNTK), EC 2.7.1.33
   ATP + (R)-Pantothenate → D-4'-Phosphopantothenate + ADP + H+  (cytosol)
   Genes: WP_085554813.1

48. Phosphopantothenate-cysteine ligase (PPNCL2), EC 6.3.2.5
   D-4'-Phosphopantothenate + CTP + L-Cysteine → N-((R)-4-Phosphopantothenoyl)-L-cysteine + CMP + H+ + Diphosphate  (cytosol)
   Genes: WP_085555457.1

49. Phosphopantothenoylcysteine decarboxylase (PPCDC), EC 4.1.1.36
   N-((R)-4-Phosphopantothenoyl)-L-cysteine + H+ → CO2 + Pantetheine 4'-phosphate  (cytosol)
   Genes: WP_085555457.1

50. Pantetheine-phosphate adenylyltransferase (PTPATi), EC 2.7.7.3
   ATP + H+ + Pantetheine 4'-phosphate → Dephospho-CoA + Diphosphate  (cytosol)
   Genes: WP_085556967.1

51. Dephospho-CoA kinase (DPCOAK), EC 2.7.1.24
   ATP + Dephospho-CoA → ADP + CoA + H+  (cytosol)
   Genes: WP_085555539.1

52. L-aspartate oxidase (ASPO3)
   L-Aspartate + Ubiquinone-8 → H+ + Iminoaspartate + Ubiquinol-8  (cytosol)
   Genes: WP_085552781.1

53. Quinolinate synthase (QULNS), EC 2.5.1.72
   Dihydroxyacetone phosphate + Iminoaspartate → 2 H2O + Phosphate + Quinolinate  (cytosol)
   Genes: WP_085552780.1

54. Nicotinate-nucleotide diphosphorylase (carboxylating) (NNDPR), EC 2.4.2.19
   2 H+ + 5-Phospho-alpha-D-ribose 1-diphosphate + Quinolinate → CO2 + Nicotinate D-ribonucleotide + Diphosphate  (cytosol)
   Genes: WP_085552782.1 or WP_085555442.1

55. L-aspartate oxidase (ASPO5), EC 1.5.99
   L-Aspartate + Fumarate → H+ + Iminoaspartate + Succinate  (cytosol)
   Genes: WP_085552781.1

56. L-aspartate oxidase (ASPO6), EC 1.4.3.16
   L-Aspartate + O2 → H+ + Hydrogen peroxide + Iminoaspartate  (cytosol)
   Genes: WP_085552781.1

57. Biotin synthase (BTS3r), EC 2.8.1.6
   Dethiobiotin + 2 Sulfur ⇌ Biotin + Hydrogen sulfide  (cytosol)

58. Cyclic pyranopterin monophosphate synthase (CPMPS), EC 4.1.99.18
   GTP + H2O → Cyclic pyranopterin monophosphate + Diphosphate  (cytosol)
   Genes: WP_085556401.1 and WP_085556834.1

59. Molybdopterin synthase (MPTS)
   Cyclic pyranopterin monophosphate + Cu2+ + 2 MoaD Protein with thiocarboxylate → 5 H+ + 2 MoaD Protein with carboxylate + Molybdopterin  (cytosol)
   Genes: WP_085556667.1 and WP_085556668.1

60. Molybdopterin synthase sulfurylase (MPTSS)
   ATP + H+ + MoaD Protein with carboxylate → MoaD Protein with bound AMP + Diphosphate  (cytosol)

61. MoaD sulfuration (nadh, assumed) (MOADSUx)
   IscS with bound sulfur + MoaD Protein with bound AMP + NADH → AMP + IscS sulfur acceptor protein + MoaD Protein with thiocarboxylate + NAD+  (cytosol)
   Genes: WP_085556667.1 and WP_085557739.1

62. ISC Cysteine desulfuration (ICYSDS)
   L-Cysteine + IscS sulfur acceptor protein → L-Alanine + IscS with bound sulfur  (cytosol)
   Genes: WP_085555043.1 or WP_085556118.1 or WP_085557739.1

63. ISC [2Fe-2S] regeneration (I2FE2SR)
   [2Fe-1S] desulfurated iron-sulfur cluster + IscS with bound sulfur + IscU scaffold protein → 4 H+ + IscS sulfur acceptor protein + IscU with bound [2Fe-2S] cluster  (cytosol)
   Genes: (WP_085553792.1 and WP_085557739.1) or (WP_085555042.1 and WP_085555043.1) or (WP_085555042.1 and WP_085556118.1)

64. ISC [2Fe-2S] Synthesis II (I2FE2SS2)
   FADH2 + 2 Fe2+ + 2 IscS with bound sulfur + IscU with bound [2Fe-2S] cluster → FAD + 6 H+ + 2 IscS sulfur acceptor protein + IscU with two bound [2Fe-2S] clusters  (cytosol)
   Genes: (WP_085555042.1 and WP_085555043.1) or (WP_085555042.1 and WP_085556118.1)

65. ISC [4Fe-4S] Reduction (I4FE4SR)
   FADH2 + 2 H+ + IscU with two bound [2Fe-2S] clusters → FAD + IscU with bound [4Fe-4S] cluster  (cytosol)
   Genes: WP_085553792.1 or (WP_085555042.1 and WP_085555043.1) or (WP_085555042.1 and WP_085556118.1)

66. ISC [4Fe-4S] Transfer (I4FE4ST)
   4 H+ + IscU with bound [4Fe-4S] cluster → [4Fe-4S] iron-sulfur cluster + IscU scaffold protein  (cytosol)
   Genes: (WP_085553790.1 and WP_085553792.1) or (WP_085555042.1 and WP_085555043.1) or (WP_085555042.1 and WP_085556118.1)

67. Lipoate synthase (LIPOS)
   [4Fe-4S] iron-sulfur cluster + 2 S-Adenosyl-L-methionine + H+ + NAD+ + Octanoate (protein bound) → [2Fe-2S] iron-sulfur cluster + 2 5'-Deoxyadenosine + 2 Fe2+ + Lipoate (protein bound) + 2 L-Methionine + NADH  (cytosol)
   Genes: WP_085556385.1

68. Biotin synthase (BTS5)
   [2Fe-2S] iron-sulfur cluster + S-Adenosyl-L-methionine + Dethiobiotin → [2Fe-1S] desulfurated iron-sulfur cluster + Biotin + 5'-Deoxyadenosine + H+ + L-Methionine  (cytosol)

69. ISC [2Fe-2S] Transfer (I2FE2ST)
   4 H+ + IscU with bound [2Fe-2S] cluster → [2Fe-2S] iron-sulfur cluster + IscU scaffold protein  (cytosol)
   Genes: (WP_085553790.1 and WP_085553792.1) or (WP_085555042.1 and WP_085555043.1) or (WP_085555042.1 and WP_085556118.1)

70. Thiazole phosphate synthesis (THZPSN3)
   ATP + Dehydroglycine + 1-deoxy-D-xylulose 5-phosphate + H+ + IscS with bound sulfur + NADPH → 4-Methyl-5-(2-phosphoethyl)-thiazole + AMP + CO2 + 2 H2O + IscS sulfur acceptor protein + NADP+ + Diphosphate  (cytosol)

71. Molybdopterin adenylyltransferase (MPTAT), EC 2.7.7.75
   ATP + H+ + Molybdopterin → Adenylated molybdopterin + Diphosphate  (cytosol)
   Genes: WP_085552613.1 or WP_085552941.1

72. Bis-molybdenum cofactor synthase (BMOCOS)
   Molybdenum cofactor + Adenylated molybdopterin → AMP + Bis-molybdenum cofactor + Cu2+  (cytosol)
   Genes: WP_085554957.1 or WP_085556666.1 or WP_085556835.1

73. Bis-molybdopterin guanine dinucleotide synthase (single GDP) (BMOGDS1)
   Bis-molybdenum cofactor + GTP + H+ → Bis-molybdopterin mono-guanine dinucleotide + Diphosphate  (cytosol)
   Genes: WP_085556407.1 or (WP_085556407.1 and WP_085556664.1)

74. Bis-molybdopterin guanine dinucleotide synthase (BMOGDS2)
   Bis-molybdopterin mono-guanine dinucleotide + GTP + H+ → Bis-molybdopterin guanine dinucleotide + Diphosphate  (cytosol)
   Genes: WP_085556407.1 or (WP_085556407.1 and WP_085556664.1)

75. Molybdenum cofactor synthase (MOCOS)
   2 H+ + Molybdate + Adenylated molybdopterin → AMP + Cu2+ + H2O + Molybdenum cofactor  (cytosol)
   Genes: WP_085554957.1 or WP_085556666.1 or WP_085556835.1

76. 3,4-Dihydroxy-2-butanone-4-phosphate synthase (DB4PS), EC 4.1.99.12
   D-Ribulose 5-phosphate → 3,4-dihydroxy-2-butanone 4-phosphate + Formate + H+  (cytosol)
   Genes: WP_085554891.1 or WP_085555598.1 or WP_085556861.1

77. Riboflavin synthase (RBFSa), EC 2.5.1.78
   4-(1-D-Ribitylamino)-5-aminouracil + 3,4-dihydroxy-2-butanone 4-phosphate → 6,7-Dimethyl-8-(1-D-ribityl)lumazine + 2 H2O + Phosphate  (cytosol)
   Genes: WP_085554890.1

78. Riboflavin synthase (RBFSb), EC 2.5.1.9
   2 6,7-Dimethyl-8-(1-D-ribityl)lumazine → 4-(1-D-Ribitylamino)-5-aminouracil + Riboflavin  (cytosol)
   Genes: WP_085554890.1 or WP_085554892.1

79. Riboflavin kinase (RBFK), EC 2.7.1.26
   ATP + Riboflavin → ADP + FMN + H+  (cytosol)
   Genes: WP_085555184.1 or WP_085555240.1

80. FMN adenylyltransferase (FMNAT), EC 2.7.7.2
   ATP + FMN + H+ → FAD + Diphosphate  (cytosol)
   Genes: WP_085555184.1

81. FMN reductase (FMNRx), EC 1.5.1.42
   FMN + H+ + NADH → Reduced FMN + NAD+  (cytosol)
   Genes: WP_085553098.1 or WP_085557570.1

82. FMN reductase (FMNRx2), EC 1.5.1.39
   FMN + H+ + NADPH → Reduced FMN + NADP+  (cytosol)
   Genes: WP_085557570.1

83. 1,4-dihydroxy-2-napthoyl-CoA synthase (DHNCOAS)
   H+ + O-Succinylbenzoyl-CoA → 1,4-dihydroxy-2-napthoyl-CoA + H2O  (cytosol)
   Genes: WP_085553189.1

84. 1,4-dihydroxy-2-napthoyl-CoA thioesterase (DHNCOAT)
   1,4-dihydroxy-2-napthoyl-CoA + H2O → CoA + 1,4-Dihydroxy-2-naphthoate + H+  (cytosol)
   Genes: WP_085556344.1

85. 1,4-dihydroxy-2-naphthoate octaprenyltransferase (DHNAOT)
   1,4-Dihydroxy-2-naphthoate + All-trans-Octaprenyl diphosphate → 2-Demethylmenaquinone 8 + CO2 + H+ + Diphosphate  (cytosol)

86. S-adenosylmethione:2-demethylmenaquinone methyltransferase (AMMQT8_2)
   2-Demethylmenaquinone 8 + S-Adenosyl-L-methionine → S-Adenosyl-L-homocysteine + H+ + Menaquinone 8  (cytosol)
   Genes: WP_085555310.1 or WP_085555761.1

87. L-aspartate oxidase (ASPO4)
   L-Aspartate + Menaquinone 8 → H+ + Iminoaspartate + Menaquinol 8  (cytosol)
   Genes: WP_085552781.1

88. 1-Deoxy-D-xylulose kinase (DXYLK), EC 2.7.1
   ATP + 1-deoxy-D-xylulose → ADP + 1-deoxy-D-xylulose 5-phosphate + H+  (cytosol)
   Genes: WP_085553739.1

89. 1-deoxy-D-xylulose reductoisomerase (DXPRIi), EC 1.1.1.267
   1-deoxy-D-xylulose 5-phosphate + H+ + NADPH → 2-C-methyl-D-erythritol 4-phosphate + NADP+  (cytosol)
   Genes: WP_085556849.1

90. 2-C-methyl-D-erythritol 4-phosphate cytidylyltransferase (MEPCT), EC 2.7.7.60
   2-C-methyl-D-erythritol 4-phosphate + CTP + H+ → 4-(cytidine 5'-diphospho)-2-C-methyl-D-erythritol + Diphosphate  (cytosol)

91. 4-(cytidine 5'-diphospho)-2-C-methyl-D-erythritol kinase (CDPMEK), EC 2.7.1.148
   4-(cytidine 5'-diphospho)-2-C-methyl-D-erythritol + ATP → 2-phospho-4-(cytidine 5'-diphospho)-2-C-methyl-D-erythritol + ADP + H+  (cytosol)
   Genes: WP_085553431.1

92. 2-C-methyl-D-erythritol 2,4-cyclodiphosphate synthase (MECDPS), EC 4.6.1.12
   2-phospho-4-(cytidine 5'-diphospho)-2-C-methyl-D-erythritol → 2-C-methyl-D-erythritol 2,4-cyclodiphosphate + CMP  (cytosol)
   Genes: WP_085557151.1

93. 2C-methyl-D-erythritol 2,4 cyclodiphosphate dehydratase (MECDPDH2)
   2-C-methyl-D-erythritol 2,4-cyclodiphosphate + NADH → 1-hydroxy-2-methyl-2-(E)-butenyl 4-diphosphate + H2O + NAD+  (cytosol)
   Genes: WP_085552550.1 or WP_085555367.1

94. 1-hydroxy-2-methyl-2-(E)-butenyl 4-diphosphate reductase (dmpp) (DMPPS), EC 1.17.1.2
   H+ + 1-hydroxy-2-methyl-2-(E)-butenyl 4-diphosphate + NADH → Dimethylallyl diphosphate + H2O + NAD+  (cytosol)
   Genes: WP_085555969.1 or WP_085556193.1

95. Dimethylallyltranstransferase (DMATT), EC 2.5.1.1
   Dimethylallyl diphosphate + Isopentenyl diphosphate → Geranyl diphosphate + Diphosphate  (cytosol)
   Genes: WP_085557209.1 or WP_085558000.1

96. Geranyltranstransferase (GRTT), EC 2.5.1.10
   Geranyl diphosphate + Isopentenyl diphosphate → Farnesyl diphosphate + Diphosphate  (cytosol)
   Genes: WP_085556786.1 or WP_085557209.1 or WP_085558000.1

97. Octaprenyl pyrophosphate synthase (OCTDPS), EC 2.5.1.90
   Farnesyl diphosphate + 5 Isopentenyl diphosphate → All-trans-Octaprenyl diphosphate + 5 Diphosphate  (cytosol)
   Genes: WP_085557209.1

98. Hydroxybenzoate octaprenyltransferase (HBZOPT), EC 2.5.1.39
   4-Hydroxybenzoate + All-trans-Octaprenyl diphosphate → 3-Octaprenyl-4-hydroxybenzoate + Diphosphate  (cytosol)
   Genes: WP_085555054.1

99. Octaprenyl-hydroxybenzoate decarboxylase (OPHBDC), EC 4.1.1.98
   3-Octaprenyl-4-hydroxybenzoate + H+ → 2-Octaprenylphenol + CO2  (cytosol)
   Genes: WP_085554758.1 or WP_085555057.1 or (WP_085554758.1 and WP_085555057.1)

100. 2-Octaprenylphenol hydroxylase (OPHHX)
   2-Octaprenylphenol + 0.5 O2 → 2-Octaprenyl-6-hydroxyphenol  (cytosol)
   Genes: WP_085555760.1

101. Undecaprenyl diphosphate synthase (UDCPDPS), EC 2.5.1, 2.5.1.31, 2.5.1.
   Farnesyl diphosphate + 8 Isopentenyl diphosphate → 8 Diphosphate + Undecaprenyl diphosphate  (cytosol)
   Genes: WP_085557367.1

102. 1-hydroxy-2-methyl-2-(E)-butenyl 4-diphosphate reductase (ipdp) (IPDPS), EC 1.17.1.2
   H+ + 1-hydroxy-2-methyl-2-(E)-butenyl 4-diphosphate + NADH → H2O + Isopentenyl diphosphate + NAD+  (cytosol)
   Genes: WP_085555969.1 or WP_085556193.1

103. Thiazole phosphate synthesis (THZPSN)
   ATP + L-Cysteine + 1-deoxy-D-xylulose 5-phosphate + L-Tyrosine → 4-Methyl-5-(2-phosphoethyl)-thiazole + L-Alanine + AMP + CO2 + H+ + H2O + Diphosphate + 4-Hydroxy-benzyl alcohol  (cytosol)
   Genes: WP_085554888.1 or WP_085555231.1 or WP_085555233.1

104. Erythrose 4-phosphate dehydrogenase (E4PD), EC 1.2.1.72
   D-Erythrose 4-phosphate + H2O + NAD+ ⇌ 4-Phospho-D-erythronate + 2 H+ + NADH  (cytosol)
   Genes: WP_085556336.1

105. Erythronate 4-phosphate (4per) dehydrogenase (PERD), EC 1.1.1.290
   4-Phospho-D-erythronate + NAD+ ⇌ H+ + NADH + 2-Oxo-3-hydroxy-4-phosphobutanoate  (cytosol)

106. GDP diphosphokinase (GDPDPK), EC 2.7.6.5
   ATP + GDP → AMP + H+ + Guanosine 3',5'-bis(diphosphate)  (cytosol)
   Genes: WP_085557020.1

107. Guanosine-3',5'-bis(diphosphate) 3'-diphosphatase (PPGPPDP), EC 3.1.7.2
   H2O + Guanosine 3',5'-bis(diphosphate) → GDP + Diphosphate  (cytosol)
   Genes: WP_085557020.1

108. Glutathione hydralase (periplasmic) (GTHRDHpp), EC 3.4.19, 3.4.19.13
   Reduced glutathione + H2O → Cys-Gly + L-Glutamate  (periplasm)
   Genes: WP_085553434.1

109. GTP cyclohydrolase I (GTPCI), EC 3.5.4.16
   GTP + H2O → 2-Amino-4-hydroxy-6-(erythro-1,2,3-trihydroxypropyl)dihydropteridine triphosphate + Formate + H+  (cytosol)
   Genes: WP_085556723.1 or WP_085557246.1

110. Dihydroneopterin triphosphate pyrophosphatase (DNTPPA), EC 3.6.1.67
   2-Amino-4-hydroxy-6-(erythro-1,2,3-trihydroxypropyl)dihydropteridine triphosphate + H2O → Dihydroneopterin monophosphate + H+ + Diphosphate  (cytosol)
   Genes: WP_085555250.1 or WP_085555306.1 or WP_085555727.1 or WP_085555728.1 or WP_085555785.1

111. Dihydroneopterin monophosphate dephosphorylase (DNMPPA), EC 3.6.1.-
   Dihydroneopterin monophosphate + H2O → Dihydroneopterin + Phosphate  (cytosol)
   Genes: WP_085555250.1 or WP_085555728.1 or WP_085555785.1 or WP_085556139.1

112. Dihydroneopterin aldolase reversible (DHNPA2r), EC 4.1.2.25
   Dihydroneopterin ⇌ 6-hydroxymethyl dihydropterin + Glycolaldehyde  (cytosol)
   Genes: WP_085557304.1

113. 6-hydroxymethyl-dihydropterin pyrophosphokinase (HPPK2), EC 2.7.6.3
   6-hydroxymethyl dihydropterin + ATP → 6-hydroxymethyl-dihydropterin pyrophosphate + AMP + H+  (cytosol)
   Genes: WP_085553783.1

114. GTP cyclohydrolase II (25drapp) (GTPCII2), EC 3.5.4.25
   GTP + 3 H2O → 2,5-Diamino-6-(ribosylamino)-4-(3H)-pyrimidinone 5'-phosphate + Formate + 2 H+ + Diphosphate  (cytosol)
   Genes: WP_085554891.1 or WP_085555598.1

115. Diaminohydroxyphosphoribosylaminopryrimidine deaminase (25drapp) (DHPPDA2), EC 3.5.4.26
   2,5-Diamino-6-(ribosylamino)-4-(3H)-pyrimidinone 5'-phosphate + H+ + H2O → 5-Amino-6-(5'-phosphoribosylamino)uracil + Ammonium  (cytosol)
   Genes: WP_085557187.1

116. 5-amino-6-(5-phosphoribosylamino)uracil reductase (APRAUR), EC 1.1.1.193
   5-Amino-6-(5'-phosphoribosylamino)uracil + H+ + NADPH → 5-Amino-6-(5'-phosphoribitylamino)uracil + NADP+  (cytosol)
   Genes: WP_085557187.1

117. Pyrimidine phosphatase (PMDPHT), EC 3.1.3.-
   5-Amino-6-(5'-phosphoribitylamino)uracil + H2O → 4-(1-D-Ribitylamino)-5-aminouracil + Phosphate  (cytosol)

118. GTP diphosphokinase (GTPDPK), EC 2.7.6.5
   ATP + GTP → AMP + Guanosine 3'-diphosphate 5'-triphosphate + H+  (cytosol)
   Genes: WP_085557020.1 or WP_085557047.1

119. Guanosine 3'-diphosphate 5'-triphosphate 3'-diphosphatase (GDPTPDP), EC 3.1.7.2
   Guanosine 3'-diphosphate 5'-triphosphate + H2O → GTP + Diphosphate  (cytosol)
   Genes: WP_085557020.1

120. Guanosine-5'-triphosphate,3'-diphosphate diphosphatase (GTPDPDP), EC 3.6.1.40
   Guanosine 3'-diphosphate 5'-triphosphate + H2O → H+ + Phosphate + Guanosine 3',5'-bis(diphosphate)  (cytosol)
   Genes: WP_085556727.1

121. Hydroxymethylpyrimidine kinase (ATP) (HMPK1), EC 2.7.1.49
   4-Amino-5-hydroxymethyl-2-methylpyrimidine + ATP → 4-Amino-2-methyl-5-phosphomethylpyrimidine + ADP + H+  (cytosol)
   Genes: WP_085552783.1 or WP_085556458.1

122. Isochorismate synthase (ICHORS), EC 5.4.4.2
   Chorismate ⇌ Isochorismate  (cytosol)
   Genes: WP_085554279.1

123. Isochorismatase (ICHORT), EC 3.3.2.1
   H2O + Isochorismate → 2,3-Dihydro-2,3-dihydroxybenzoate + Pyruvate  (cytosol)
   Genes: WP_085554281.1

124. 2,3-dihydro-2,3-dihydroxybenzoate dehydrogenase (DHBD), EC 1.3.1.28
   2,3-Dihydro-2,3-dihydroxybenzoate + NAD+ ⇌ 2,3-Dihydroxybenzoate + H+ + NADH  (cytosol)
   Genes: WP_085554282.1 or WP_085556658.1

125. 2,3-dihydroxybenzoate adenylate synthase (DHBS), EC 2.7.7.58
   2,3-Dihydroxybenzoate + ATP + H+ → (2,3-Dihydroxybenzoyl)adenylate + Diphosphate  (cytosol)
   Genes: WP_085554280.1

126. Enterochelin synthase (ENTCS)
   3 (2,3-Dihydroxybenzoyl)adenylate + 3 L-seryl-AMP → 6 AMP + Enterochelin + 9 H+  (cytosol)

127. Enterochelin synthase (ENTCS_1)
   3 (2,3-Dihydroxybenzoyl)adenylate + 3 L-seryl-AMP → 6 AMP + Enterochelin + 6 H+  (cytosol)

128. 2,3-dihydroxybenzoate adenylate synthase (DHBSr), EC 2.7.7.58
   2,3-Dihydroxybenzoate + ATP → (2,3-Dihydroxybenzoyl)adenylate + Diphosphate  (cytosol)
   Genes: WP_085554280.1

129. Lipoyl(octanoyl) transferase (LIPOCT)
   H+ + Octanoyl-ACP (n-C8:0ACP) → Acyl carrier protein + Octanoate (protein bound)  (cytosol)
   Genes: WP_085555223.1

130. 3-methyl-2-oxobutanoate hydroxymethyltransferase (MOHMT), EC 2.1.2.11
   3-Methyl-2-oxobutanoate + H2O + 5,10-Methylenetetrahydrofolate → 2-Dehydropantoate + 5,6,7,8-Tetrahydrofolate  (cytosol)
   Genes: WP_085554851.1

131. 2-dehydropantoate 2-reductase (DPR), EC 1.1.1.169
   2-Dehydropantoate + H+ + NADPH → NADP+ + (R)-Pantoate  (cytosol)
   Genes: WP_085552704.1 or WP_085554487.1

132. NAD diphosphatase (NADDP), EC 3.6.1.9
   H2O + NAD+ → AMP + 2 H+ + NMN  (cytosol)
   Genes: WP_085554925.1 or WP_085557116.1

133. NAD kinase (NADK), EC 2.7.1.23
   ATP + NAD+ → ADP + H+ + NADP+  (cytosol)
   Genes: WP_085554723.1

134. NAD synthase (nh3) (NADS1), EC 6.3.1.5
   ATP + Deamino-NAD+ + Ammonium → AMP + H+ + NAD+ + Diphosphate  (cytosol)
   Genes: WP_085553902.1 or WP_085555851.1

135. Nicotinamidase (NNAM), EC 3.5.1.19
   H2O + Nicotinamide → Nicotinate + Ammonium  (cytosol)
   Genes: WP_085554796.1

136. Naphthoate synthase (NPHS), EC 4.1.3.36
   O-Succinylbenzoyl-CoA → CoA + 1,4-Dihydroxy-2-naphthoate  (cytosol)
   Genes: WP_085553189.1

137. Pyridoxal kinase (PYDXK), EC 2.7.1.35
   ATP + Pyridoxal → ADP + H+ + Pyridoxal 5'-phosphate  (cytosol)
   Genes: WP_085556458.1

138. Ribosylnicotinamide kinase (RNMK), EC 2.7.1.22
   ATP + N Ribosylnicotinamide C11H15N2O5 → ADP + H+ + NMN  (cytosol)
   Genes: WP_085554265.1

139. (L-seryl)adenylate synthase (SERASr)
   ATP + H+ + L-Serine ⇌ Diphosphate + L-seryl-AMP  (cytosol)
   Genes: WP_085554284.1

140. Tyrosine lyase (TYRL), EC 4.1.99.19
   S-Adenosyl-L-methionine + NADPH + L-Tyrosine → P-Cresol + 5'-Deoxyadenosine + Dehydroglycine + H+ + L-Methionine + NADP+  (cytosol)
   Genes: WP_085555231.1